MapMan bin: RNA processing > pre-mRNA splicing > spliceosome-associated non-snRNP factor activities > splicing factor (RSZ21/22)
Species: Triticum dicoccoides
Database: MapMan bin assignment (PLAZA 5.0)
Identifier: 16.2.6.4
Parent bin: RNA processing > pre-mRNA splicing > spliceosome-associated non-snRNP factor activities

Genes assigned to this bin (6):
TRIDC6AG052490, LOC119336959, LOC119328518, LOC119317073, LOC119322896, TRIDC6BG061250
